Organism: Elaeis guineensis
Source: MapMan bin assignment (PLAZA 5.0)

Genes assigned to this bin (3):
- p5.00_sc00001_p0429
- p5.00_sc00116_p0078
- p5.00_sc00166_p0001

MapMan bin: Protein biosynthesis > translation initiation > Pre-Initiation Complex (PIC) module > eIF2 Met-tRNA binding factor activity > eIF2 Met-tRNA binding factor complex > component eIF2-alpha
Identifier: 17.4.1.2.1.1
Parent bin: Protein biosynthesis > translation initiation > Pre-Initiation Complex (PIC) module > eIF2 Met-tRNA binding factor activity > eIF2 Met-tRNA binding factor complex
